Ubiquinone biosynthesis in Caminicella sporogenes HV-G

Genome GCF_030166575.1 (Clostridia); 2 of 9 orthologous groups present.

- AarF, Probable protein kinase of UbiI (COG0661): QNI18_RS08855 (WP_284552268.1, 555 aa)
- UbiG, 2-polyprenyl-6-hydroxyphenol methylase (COG2227; EC 2.1.1.222): QNI18_RS08050 (WP_284552179.1, 246 aa)
  a 3-(all-trans-polyprenyl)benzene-1,2-diol + S-adenosyl-L-methionine = a 2-methoxy-6-(all-trans-polyprenyl)phenol + S-adenosyl-L-homocysteine + H(+)
Not found in this genome: UbiC (COG3161), UbiA (COG0382), UbiD (COG0043), UbiX (COG0163), UbiH (COG0654), COQ7 (COG2941), COQ4 (COG5031)
